MapMan bin: Cell cycle organisation > mitosis and meiosis > chromosome segregation > microtubule destabilizing motor protein (Kinesin-13)
Species: Schrenkiella parvula
Database: MapMan bin assignment (PLAZA 5.0)
Identifier: 13.3.2.4
Parent bin: Cell cycle organisation > mitosis and meiosis > chromosome segregation

Genes assigned to this bin (3):
- Sp7g14300
- Sp3g14410
- Sp3g14920
